Gut microbiome atlas model msp_1024: Primary bile acid biosynthesis
Organism: uncultured Selenomonadales bacterium RUG048 (metagenomic species pangenome msp_1024)
4 reactions.
The model file names no subsystems; reactions are grouped by the subsystem or pathway that their identifiers have in BiGG, VMH, KEGG or MetaCyc, so a group may be only a fragment of its pathway.

- NADH + H+ + 7alpha-Hydroxy-5beta-cholestan-3-one => NAD + 5beta-Cholestane-3alpha,7alpha-diol in the cytosol. 3alpha,7alpha-Dihydroxy-5beta-cholestane:NAD+ oxidoreductase (EC 1.1.1.50, 1.1.1.53), no gene assigned.
- NADPH + H+ + 7alpha-Hydroxy-5beta-cholestan-3-one => NADP + 5beta-Cholestane-3alpha,7alpha-diol in the cytosol. 3alpha,7alpha-Dihydroxy-5beta-cholestane:NADP+ oxidoreductase (EC 1.1.1.50, 1.1.1.53), no gene assigned.
- NADH + H+ + 7alpha,12alpha-Dihydroxy-5beta-cholestan-3-one => NAD + 3alpha,7alpha,12alpha-Trihydroxycoprostane in the cytosol. 3alpha,7alpha,12alpha-Trihydroxy-5beta-cholestane:NAD+ (EC 1.1.1.50, 1.1.1.53), no gene assigned.
- NADPH + H+ + 7alpha,12alpha-Dihydroxy-5beta-cholestan-3-one => NADP + 3alpha,7alpha,12alpha-Trihydroxycoprostane in the cytosol. 3alpha,7alpha,12alpha-Trihydroxy-5beta-cholestane:NADP+ (EC 1.1.1.50, 1.1.1.53), no gene assigned.